Pathway: Glycerophospholipid metabolism - Dokdonella koreensis
KEGG pathway dko00564
Organism: Dokdonella koreensis (Prokaryotes > Bacteria > other Gammaproteobacteria > Dokdonella)
The steps and any description are KEGG's general ones. This genome's genes are matched to them by orthology.
Class: Metabolism > Lipid metabolism

[Phosphatidylcholine (PC) biosynthesis, PE => PC (module M00091, complete in this genome)]
1) Phosphatidylethanolamine => Phosphatidyl-N-methylethanolamine. S-Adenosyl-L-methionine + Phosphatidylethanolamine <=> S-Adenosyl-L-homocysteine + Phosphatidyl-N-methylethanolamine (R02056, EC 2.1.1.17). Catalysed by phosphatidylethanolamine/phosphatidyl-N-methylethanolamine N-methyltransferase: I596_1427, I596_1495, I596_2788.
2) Phosphatidyl-N-methylethanolamine => Phosphatidyl-N-dimethylethanolamine. S-Adenosyl-L-methionine + Phosphatidyl-N-methylethanolamine <=> S-Adenosyl-L-homocysteine + Phosphatidyl-N-dimethylethanolamine (R03424, EC 2.1.1.71). Catalysed by phosphatidylethanolamine/phosphatidyl-N-methylethanolamine N-methyltransferase: I596_1427, I596_1495, I596_2788.
3) Phosphatidyl-N-dimethylethanolamine => Phosphatidylcholine. S-Adenosyl-L-methionine + Phosphatidyl-N-dimethylethanolamine <=> S-Adenosyl-L-homocysteine + Phosphatidylcholine (R01320, EC 2.1.1.71). Catalysed by phosphatidylethanolamine/phosphatidyl-N-methylethanolamine N-methyltransferase: I596_1427, I596_1495, I596_2788.

[Phosphatidylethanolamine (PE) biosynthesis, PA => PS => PE (module M00093, complete in this genome)]
1) Phosphatidate => CDP-diacylglycerol. CTP + Phosphatidate <=> Diphosphate + CDP-diacylglycerol (R01799, EC 2.7.7.41). Catalysed by phosphatidate cytidylyltransferase: I596_216, I596_918.
2) CDP-diacylglycerol => Phosphatidylserine. CDP-diacylglycerol + L-Serine <=> CMP + Phosphatidylserine (R01800, EC 2.7.8.8). Catalysed by CDP-diacylglycerol---serine O-phosphatidyltransferase: I596_2936.
3) Phosphatidylserine => Phosphatidylethanolamine. Phosphatidylserine <=> Phosphatidylethanolamine + CO2 (R02055, EC 4.1.1.65). Catalysed by phosphatidylserine decarboxylase: I596_1668.

[Further reactions]
1,2-Diacyl-sn-glycerol => Phosphatidate. ATP + 1,2-Diacyl-sn-glycerol <=> ADP + Phosphatidate (R02240, EC 2.7.1.107). Catalysed by diacylglycerol kinase (ATP): I596_3358.
1,2-Diacyl-sn-glycerol => Diacylglycerylhomoserine. 1,2-Diacyl-sn-glycerol + S-Adenosyl-L-methionine <=> Diacylglycerylhomoserine + 5'-Methylthioadenosine (R09072). Catalysed by S-adenosylmethionine-diacylglycerol 3-amino-3-carboxypropyl transferase: I596_878.
Diacylglycerylhomoserine => Diacylglyceryl-N,N,N-trimethylhomoserine. Diacylglycerylhomoserine + 3 S-Adenosyl-L-methionine <=> Diacylglyceryl-N,N,N-trimethylhomoserine + 3 S-Adenosyl-L-homocysteine (R09073). Catalysed by S-adenosylmethionine-diacylgycerolhomoserine-N-methlytransferase: I596_877.
Phosphatidylcholine => 1-Acyl-sn-glycero-3-phosphocholine. Phosphatidylcholine + H2O <=> 1-Acyl-sn-glycero-3-phosphocholine + Fatty acid (R01315, EC 3.1.1.4). Catalysed by phospholipase A1/A2: I596_3638.
Phosphatidylcholine => 2-Acyl-sn-glycero-3-phosphocholine. Phosphatidylcholine + H2O <=> 2-Acyl-sn-glycero-3-phosphocholine + Fatty acid (R01316, EC 3.1.1.32). Catalysed by phospholipase A1/A2: I596_3638.
sn-Glycerol 3-phosphate <=> Glycerone phosphate. sn-Glycerol 3-phosphate + NAD+ <=> Glycerone phosphate + NADH + H+ (R00842, EC 1.1.1.94). Catalysed by glycerol-3-phosphate dehydrogenase (NAD(P)+): I596_3746.
sn-Glycerol 3-phosphate <=> Glycerone phosphate. sn-Glycerol 3-phosphate + NADP+ <=> Glycerone phosphate + NADPH + H+ (R00844, EC 1.1.1.94). Catalysed by glycerol-3-phosphate dehydrogenase (NAD(P)+): I596_3746.
sn-Glycerol 3-phosphate => 1-Acyl-sn-glycerol 3-phosphate. sn-Glycerol 3-phosphate + Acyl-CoA <=> 1-Acyl-sn-glycerol 3-phosphate + CoA (R00851, EC 2.3.1.15). Catalysed by glycerol-3-phosphate O-acyltransferase: I596_3729.
Phosphatidylserine => 2-Acyl-sn-glycero-3-phosphoserine. Phosphatidylserine + H2O <=> 2-Acyl-sn-glycero-3-phosphoserine + Fatty acid (R04034, EC 3.1.1.32). Catalysed by phospholipase A1/A2: I596_3638.
Phosphatidylethanolamine => 1-Acyl-sn-glycero-3-phosphoethanolamine. Phosphatidylethanolamine + H2O <=> 1-Acyl-sn-glycero-3-phosphoethanolamine + Fatty acid (R02053, EC 3.1.1.4). Catalysed by phospholipase A1/A2: I596_3638.
Phosphatidylethanolamine => 2-Acyl-sn-glycero-3-phosphoethanolamine. Phosphatidylethanolamine + H2O <=> 2-Acyl-sn-glycero-3-phosphoethanolamine + Fatty acid (R02054, EC 3.1.1.32). Catalysed by phospholipase A1/A2: I596_3638.
CDP-diacylglycerol => Phosphatidylglycerophosphate. CDP-diacylglycerol + sn-Glycerol 3-phosphate <=> CMP + Phosphatidylglycerophosphate (R01801, EC 2.7.8.5). Catalysed by CDP-diacylglycerol---glycerol-3-phosphate 3-phosphatidyltransferase: I596_1446.
Phosphatidylglycerophosphate => Phosphatidylglycerol. Phosphatidylglycerophosphate + H2O <=> Phosphatidylglycerol + Orthophosphate (R02029, EC 3.1.3.27). Catalysed by phosphatidylglycerophosphatase A: I596_638.
CDP-diacylglycerol + Phosphatidylglycerol => Cardiolipin. Phosphatidylglycerol + CDP-diacylglycerol <=> Cardiolipin + CMP (R02030, EC 2.7.8.41). Catalysed by cardiolipin synthase (CMP-forming): I596_1851.
Phosphatidylglycerol => Cardiolipin. 2 Phosphatidylglycerol <=> Cardiolipin + Glycerol (R07390, EC 2.7.8.-). Catalysed by cardiolipin synthase A/B: I596_1455, I596_1540, I596_897.
Phosphatidylglycerol => Cardiolipin. Phosphatidylglycerol + Phosphatidylethanolamine <=> Cardiolipin + Ethanolamine (R11062, EC 2.7.8.-). Catalysed by cardiolipin synthase C: I596_132.

[Modules complete in this genome]
Phosphatidylcholine (PC) biosynthesis, PE => PC (M00091)
Phosphatidylethanolamine (PE) biosynthesis, PA => PS => PE (M00093)
